Glyoxylate and dicarboxylate metabolism in unclassified Oscillibacter (metagenomic species pangenome msp_0670)
Subsystem of Gut microbiome atlas model msp_0670, a genome-scale metabolic model of unclassified Oscillibacter (metagenomic species pangenome msp_0670). It holds 11 reactions.
The model file names no subsystems; reactions are grouped by the subsystem or pathway that their identifiers have in BiGG, VMH, KEGG or MetaCyc, so a group may be only a fragment of its pathway.

- NAD + Glycine + Tetrahydrofolate <-> NADH + CO2 + NH3 + 5-10-Methylenetetrahydrofolate in the cytosol. glycine synthase (EC 2.1.2.10), no gene assigned.
- H2O + NAD + Glycolaldehyde -> NADH + 2 H+ + Glycolate in the cytosol. glycolaldehyde:NAD+ oxidoreductase (EC 1.2.1.21), no gene assigned.
- O2 + Glycolate -> H2O2 + Glyoxalate in the cytosol. (S)-2-Hydroxy-acid:oxygen 2-oxidoreductase (EC 1.1.3.15), no gene assigned.
- NADPH + Glyoxalate + H+ -> NADP + Glycolate in the cytosol. Glycolate:NADP+ oxidoreductase (EC 1.1.1.79, 1.1.1.26), no gene assigned.
- NADH + Glyoxalate + H+ -> NAD + Glycolate in the cytosol. Glycolate:NAD+ oxidoreductase (EC 1.1.1.26, 1.1.1.29), no gene assigned.
- H2O + 2-Phosphoglycolate -> Phosphate + H+ + Glycolate in the cytosol. 2-Phosphoglycolate phosphohydrolase (EC 3.1.3.18), no gene assigned.
- Hydroxypyruvate <-> Tartronate semialdehyde in the cytosol. Hydroxypyruvate ketol-isomerase (EC 5.3.1.22), no gene assigned.
- NADH + H+ + Tartronate semialdehyde -> NAD + Glycerate in the cytosol. (R)-Glycerate:NAD+ oxidoreductase (EC 1.1.1.60), no gene assigned.
- NADPH + H+ + Tartronate semialdehyde -> NADP + Glycerate in the cytosol. (R)-Glycerate:NADP+ oxidoreductase (EC 1.1.1.60), no gene assigned.
- (R)-3-Hydroxybutanoyl-CoA <-> H2O + Crotonyl-CoA in the cytosol. (3R)-3-Hydroxybutanoyl-CoA hydro-lyase (EC 4.2.1.55), no gene assigned.
- 2-Oxoglutarate + L-Glutamine + 2 H+ + 2 Reducedferredoxin -> 2 L-Glutamate + 2 Oxidizedferredoxin in the cytosol. L-Glutamate:ferredoxin oxidoreductase (transaminating) (EC 1.4.7.1), no gene assigned.